2021364.4 (emmamglass/bacterialvaginosis_interactions): Aminobenzoate degradation
Organism: Bifidobacteriaceae bacterium N170
3 reactions and 3 genes.
The model file names no subsystems; reactions are grouped by the subsystem or pathway that their identifiers have in BiGG, VMH, KEGG or MetaCyc, so a group may be only a fragment of its pathway.
The model names genes by KEGG entries, such as lagg:B0E33_10030. These are probably homologs, not this organism's own genes.

1. Acylamide aminohydrolase, EC 3.5.1.4
   Benzamide + H2O → Benzoate + NH3  (cytosol)
   Genes: lagg:B0E33_10030 or vei:Veis_0353

2. nitrosobenzene:NADP+ oxidoreductase, EC 1.7.1.-
   Nitrobenzol + NADPH + H+ ⇌ Nitrosobenzene + H2O + NADP  (cytosol)
   Genes: ag:AAK26512

3. hydroxylaminobenzene:NADP+ oxidoreductase, EC 1.7.1.-
   NADPH + H+ + Nitrosobenzene ⇌ N-Hydroxyarylamine + NADP  (cytosol)
   Genes: ag:AAK26512

Genes: lagg:B0E33_10030, vei:Veis_0353, ag:AAK26512